Pathway: Carotenoid biosynthesis - Anabaena cylindrica
KEGG pathway acy00906
Organism: Anabaena cylindrica (Prokaryotes > Bacteria > Cyanobacteriota > Anabaena)
Projected from a reference pathway through KEGG orthologs, so not all of it need apply to this organism.
Class: Metabolism > Metabolism of terpenoids and polyketides

Lycopene biosynthesis, geranylgeranyl-PP => lycopene (module M00097, complete in this genome)
1) Geranylgeranyl diphosphate => Prephytoene diphosphate. 2 Geranylgeranyl diphosphate <=> Diphosphate + Prephytoene diphosphate (R02065, EC 2.5.1.32). Catalysed by 15-cis-phytoene synthase: Anacy_3874.
2) Prephytoene diphosphate => 15-cis-Phytoene. Prephytoene diphosphate <=> Diphosphate + 15-cis-Phytoene (R04218, EC 2.5.1.32). Catalysed by 15-cis-phytoene synthase: Anacy_3874.
3) 15-cis-Phytoene => 15,9'-dicis-Phytofluene. 15-cis-Phytoene + Plastoquinone <=> 15,9'-dicis-Phytofluene + Plastoquinol (R09653, EC 1.3.5.5). Catalysed by 15-cis-phytoene desaturase: Anacy_3875.
4) 15,9'-dicis-Phytofluene => 9,15,9'-tricis-zeta-Carotene. 15,9'-dicis-Phytofluene + Plastoquinone <=> 9,15,9'-tricis-zeta-Carotene + Plastoquinol (R09654, EC 1.3.5.5). Catalysed by 15-cis-phytoene desaturase: Anacy_3875.
5) 9,15,9'-tricis-zeta-Carotene <=> 9,9'-dicis-zeta-Carotene (R09655, EC 5.2.1.12). Catalysed by zeta-carotene isomerase: Anacy_2780.
6) 9,9'-dicis-zeta-Carotene => 7,9,9'-tricis-Neurosporene. 9,9'-dicis-zeta-Carotene + Quinone <=> 7,9,9'-tricis-Neurosporene + Hydroquinone (R09656, EC 1.3.5.6). Catalysed by zeta-carotene desaturase: Anacy_2337.
7) 7,9,9'-tricis-Neurosporene => 7,9,7',9'-tetracis-Lycopene. 7,9,9'-tricis-Neurosporene + Quinone <=> 7,9,7',9'-tetracis-Lycopene + Hydroquinone (R09658, EC 1.3.5.6). Catalysed by zeta-carotene desaturase: Anacy_2337.
8) 7,9,7',9'-tetracis-Lycopene <=> Lycopene (R07512, EC 5.2.1.13). Catalysed by prolycopene isomerase: Anacy_1840.
9) From the product of step 2: 15-cis-Phytoene => all-trans-Phytofluene. Reaction R09692. No gene is listed for this step.
10) all-trans-Phytofluene => all-trans-zeta-Carotene. all-trans-Phytofluene + Acceptor <=> all-trans-zeta-Carotene + Reduced acceptor (R04787, EC 1.3.5.5). Catalysed by 15-cis-phytoene desaturase: Anacy_3875.
11) all-trans-zeta-Carotene => all-trans-Neurosporene. all-trans-zeta-Carotene + Reduced acceptor + Oxygen <=> all-trans-Neurosporene + 2 H2O + Acceptor (R04798, EC 1.3.5.6). Catalysed by zeta-carotene desaturase: Anacy_2337.
12) all-trans-Neurosporene => Lycopene. all-trans-Neurosporene + Reduced acceptor + Oxygen <=> Lycopene + Acceptor + 2 H2O (R04800, EC 1.3.5.6). Catalysed by zeta-carotene desaturase: Anacy_2337.

Zeaxanthin biosynthesis, lycopene => beta-carotene => zeaxanthin (module M01045, complete in this genome)
1) Lycopene <=> gamma-Carotene (R05341, EC 5.5.1.19). Catalysed by lycopene cyclase CruA: Anacy_0335; lycopene cyclase CruP: Anacy_2266.
2) gamma-Carotene <=> beta-Carotene (R03824, EC 5.5.1.19). Catalysed by lycopene cyclase CruA: Anacy_0335; lycopene cyclase CruP: Anacy_2266.
3) beta-Carotene => beta-Cryptoxanthin. beta-Carotene + 2 Reduced ferredoxin + H+ + Oxygen <=> beta-Cryptoxanthin + 2 Oxidized ferredoxin + H2O (R07558, EC 1.14.13.-). Catalysed by beta-carotene hydroxylase: Anacy_4917.
4) beta-Cryptoxanthin => Zeaxanthin. beta-Cryptoxanthin + 2 Reduced ferredoxin + H+ + Oxygen <=> Zeaxanthin + 2 Oxidized ferredoxin + H2O (R07559, EC 1.14.13.-). Catalysed by beta-carotene hydroxylase: Anacy_4917.

Further reactions
Prephytoene diphosphate => 15-cis-Phytoene. Prephytoene diphosphate <=> all-trans-Phytoene + Diphosphate (R07270, EC 2.5.1.32). Catalysed by 15-cis-phytoene synthase: Anacy_3874.
15-cis-Phytoene => all-trans-Phytofluene. all-trans-Phytoene + Acceptor <=> all-trans-Phytofluene + Reduced acceptor (R04786, EC 1.3.5.5). Catalysed by 15-cis-phytoene desaturase: Anacy_3875.
gamma-Carotene => Chlorobactene. gamma-Carotene + 2 Acceptor <=> Chlorobactene + 2 Reduced acceptor (R07541, EC 1.3.99.39). Catalysed by carotenoid phi-ring synthase / carotenoid chi-ring synthase: Anacy_0004.
(2'S)-Deoxymyxol 2'-alpha-L-fucoside <=> (3R,2'S)-Myxol 2'-alpha-L-fucoside (R07556, EC 1.14.13.-). Catalysed by beta-carotene hydroxylase: Anacy_4917.
(2'S)-Deoxymyxol 2'-(2,4-di-O-methyl-alpha-L-fucoside) <=> (3R,2'S)-Myxol 2'-(2,4-di-O-methyl-alpha-L-fucoside) (R07554, EC 1.14.13.-). Catalysed by beta-carotene hydroxylase: Anacy_4917.
beta-Carotene => beta-Isorenieratene. beta-Carotene + 2 Acceptor <=> beta-Isorenieratene + 2 Reduced acceptor (R07857, EC 1.3.99.39). Catalysed by carotenoid phi-ring synthase / carotenoid chi-ring synthase: Anacy_0004.
beta-Isorenieratene => Isorenieratene. beta-Isorenieratene + 2 Acceptor <=> Isorenieratene + 2 Reduced acceptor (R07858, EC 1.3.99.39). Catalysed by carotenoid phi-ring synthase / carotenoid chi-ring synthase: Anacy_0004.
beta-Carotene <=> Echinenone (R12179). Catalysed by beta-carotene ketolase (CrtO type): Anacy_1693.
Echinenone => 3'-Hydroxyechinenone. Echinenone + 2 Reduced ferredoxin + H+ + Oxygen <=> 3'-Hydroxyechinenone + 2 Oxidized ferredoxin + H2O (R07561, EC 1.14.13.-). Catalysed by beta-carotene hydroxylase: Anacy_4917.
Echinenone <=> Canthaxanthin (R12180). Catalysed by beta-carotene ketolase (CrtO type): Anacy_1693.
Zeaxanthin => Zeaxanthin diglucoside. Zeaxanthin + 2 UDP-glucose <=> Zeaxanthin diglucoside + 2 UDP (R07574, EC 2.4.1.276). Catalysed by zeaxanthin glucosyltransferase: Anacy_0526.

Compounds on the reference map, across all species
Geranylgeranyl diphosphate; trans,trans-Farnesyl diphosphate; beta-Carotene; Prephytoene diphosphate; Presqualene diphosphate; all-trans-Phytoene; all-trans-Phytofluene; 15-cis-Phytoene; all-trans-zeta-Carotene; all-trans-Neurosporene; Lycopene; alpha-Carotene; beta-Zeacarotene; gamma-Carotene; Abscisate; Zeaxanthin; Antheraxanthin; Astaxanthin; Canthaxanthin; Capsanthin; Capsorubin; delta-Carotene; Zeinoxanthin; beta-Cryptoxanthin; Echinenone; Lutein; Neoxanthin; Neurosporaxanthin; Torulene; Violaxanthin; Strigol; Phaseic acid; 9'-cis-Neoxanthin; 9-cis-Violaxanthin; Xanthoxin; Xanthoxic acid; Abscisic aldehyde; Abscisic alcohol; 8'-Hydroxyabscisate; 9,9'-dicis-zeta-Carotene; 7,9,7',9'-tetracis-Lycopene; 1'-Hydroxy-gamma-carotene; 1'-Hydroxytorulene; 1'-Hydroxy-gamma-carotene glucoside; 1'-Hydroxy-gamma-carotene glucoside ester; 3,4-Dehydrolycopene; 3,4-Dehydrorhodopin; Anhydrorhodovibrin; Rhodovibrin; Hydroxyspirilloxanthin; Spirilloxanthin; 2-Ketospirilloxanthin; 2,2'-Diketospirilloxanthin; 3,4-Dihydroanhydrorhodovibrin; 3',4'-Dihydrorhodovibrin; 3,4,3',4'-Tetrahydrospirilloxanthin; Chloroxanthin; 3,4-Dihydrospheroidene; Demethylspheroidene; Spheroidene; Hydroxyspheroidene; Spheroidenone; Hydroxyspheroidenone; Chlorobactene; Hydroxychlorobactene; Hydroxychlorobactene glucoside; Hydroxychlorobactene glucoside ester; (2'S)-Deoxymyxol 2'-(2,4-di-O-methyl-alpha-L-fucoside); (3R,2'S)-Myxol 2'-(2,4-di-O-methyl-alpha-L-fucoside); (2'S)-Deoxymyxol 2'-alpha-L-fucoside; (3R,2'S)-Myxol 2'-alpha-L-fucoside; (3S,2'S)-4-Ketomyxol 2'-alpha-L-fucoside; Isorenieratene; 3'-Hydroxyechinenone; 3-Hydroxyechinenone; Phoenicoxanthin; Adonixanthin; Zeaxanthin diglucoside; Abscisic acid glucose ester; Dihydrophaseic acid; alpha-Cryptoxanthin; Thermocryptoxanthin; Thermozeaxanthin; Thermobiszeaxanthin; 4,4'-Diapophytoene; 4,4'-Diaponeurosporene; 4,4'-Diaponeurosporenic acid; Glucosyl-4,4'-diaponeurosporenoate; Staphyloxanthin; Rhodopinal; Rhodopinal glucoside; (2S,2'S)-Oscillol; (2S,2'S)-Oscillol 2,2'-di(alpha-L-fucoside); epsilon-Carotene; R.g.-Keto I; R.g.-Keto III; Thiothece-474; Okenone; Caloxanthin; Nostoxanthin; 7,8-Dihydro-beta-carotene; beta-Isorenieratene; Astaxanthin diester; Strigolactone ABC-rings; 5-Deoxystrigol; 7,9,9'-tricis-Neurosporene; 9,15,9'-tricis-zeta-Carotene; 15,9'-dicis-Phytofluene; 1-Hydroxy-1,2-dihydrolycopene; 4,4'-Diapolycopene; 4,4'-Diapolycopenedial; 4,4'-Diaponeurosporen-4-al; 4'-Apo-beta,psi-caroten-4'-al; 9-cis-beta-Carotene; 9-cis-10'-Apo-beta-carotenal; Carlactone; 4,4'-Diapolycopene-4,4'-dioate; Dihydroisopentenyldehydrorhodopin; Isopentenyldehydrorhodopin; Dihydrobisanhydrobacterioruberin; 1'-Hydroxy-1',2'-dihydro-beta,psi-caroten-4'-one; Bisanhydrobacterioruberin; Monoanhydrobacterioruberin; Bacterioruberin; Sorgomol; (11R)-Carlactonoic acid; (11R)-Methyl carlactonoate; (11R)-Hydroxymethyl carlactonoate

Modules complete in this genome
Lycopene biosynthesis, geranylgeranyl-PP => lycopene (M00097)
Zeaxanthin biosynthesis, lycopene => beta-carotene => zeaxanthin (M01045)

Related pathways
Terpenoid backbone biosynthesis
